Protein biosynthesis > ribosome biogenesis > rRNA biosynthesis > RNA endonuclease (FCF1)
Helianthus annuus, MapMan bin assignment (PLAZA 5.0)

Identifier: 17.1.1.7
Parent bin: Protein biosynthesis > ribosome biogenesis > rRNA biosynthesis

Genes assigned to this bin (1):
- HanXRQChr17g0562231
